Organism: Chlamydomonas eustigma. Proteins placed by automatic annotation (unreviewed entries).

Member: UDP-glucose 4-epimerase (EC 5.1.3.2). Genes: CEUSTIGMA_g8208.t1 (A0A250XCF5)
  UDP-alpha-D-glucose = UDP-alpha-D-galactose [RHEA:22168]

Pathway: galactose metabolism (carbohydrate metabolism) in Chlamydomonas eustigma.
